A KEGG organism pathway
Organism: Eriocheir sinensis (Chinese mitten crab) (Eukaryotes > Animals > other Arthropods > Crustaceans)
The steps and any description are KEGG's general ones. This genome's genes are matched to them by orthology.

Reaction sequence 1:
(1) Acyl-CoA + Acetyl-CoA => 3-Oxoacyl-CoA. Acyl-CoA + Acetyl-CoA <=> CoA + 3-Oxoacyl-CoA (R00391, EC 2.3.1.16). Catalysed by acetyl-CoA acyltransferase 2: yip2 (126983485); acetyl-CoA acyltransferase: Mtpbeta (126986238).
(2) 3-Oxoacyl-CoA <=> (3S)-3-Hydroxyacyl-CoA. (3S)-3-Hydroxyacyl-CoA + NAD+ <=> 3-Oxoacyl-CoA + NADH + H+ (R01778, EC 1.1.1.211, 1.1.1.35). Catalysed by 3-hydroxyacyl-CoA dehydrogenase: 127000287; enoyl-CoA hydratase / long-chain 3-hydroxyacyl-CoA dehydrogenase: Mtpalpha (126988525).
(3) (3S)-3-Hydroxyacyl-CoA <=> trans-2,3-Dehydroacyl-CoA. (3S)-3-Hydroxyacyl-CoA <=> trans-2,3-Dehydroacyl-CoA + H2O (R02685, EC 4.2.1.17). Catalysed by enoyl-CoA hydratase: Echs1 (127004608); enoyl-CoA hydratase / long-chain 3-hydroxyacyl-CoA dehydrogenase: Mtpalpha.
(4) trans-2,3-Dehydroacyl-CoA => Acyl-CoA. Acyl-CoA + NADP+ <=> trans-2,3-Dehydroacyl-CoA + NADPH + H+ (R07162, EC 1.3.1.38). Catalysed by mitochondrial enoyl-[acyl-carrier protein] reductase / trans-2-enoyl-CoA reductase: 127003369.
(5) From the substrate of step 1: Butanoyl-CoA + Acetyl-CoA => 3-Oxohexanoyl-CoA. Acetyl-CoA + Butanoyl-CoA <=> CoA + 3-Oxohexanoyl-CoA (R01177, EC 2.3.1.16). Catalysed by acetyl-CoA acyltransferase 2: yip2; acetyl-CoA acyltransferase: Mtpbeta.
(6) 3-Oxohexanoyl-CoA <=> (S)-Hydroxyhexanoyl-CoA. (S)-Hydroxyhexanoyl-CoA + NAD+ <=> 3-Oxohexanoyl-CoA + NADH + H+ (R04748, EC 1.1.1.211, 1.1.1.35). Catalysed by 3-hydroxyacyl-CoA dehydrogenase: 127000287; enoyl-CoA hydratase / long-chain 3-hydroxyacyl-CoA dehydrogenase: Mtpalpha.
(7) (S)-Hydroxyhexanoyl-CoA <=> trans-Hex-2-enoyl-CoA. (S)-Hydroxyhexanoyl-CoA <=> trans-Hex-2-enoyl-CoA + H2O (R04749, EC 4.2.1.17). Catalysed by enoyl-CoA hydratase: Echs1; enoyl-CoA hydratase / long-chain 3-hydroxyacyl-CoA dehydrogenase: Mtpalpha.
(8) trans-Hex-2-enoyl-CoA => Hexanoyl-CoA. trans-Hex-2-enoyl-CoA + NADPH + H+ <=> Hexanoyl-CoA + NADP+ (R06985, EC 1.3.1.38). Catalysed by mitochondrial enoyl-[acyl-carrier protein] reductase / trans-2-enoyl-CoA reductase: 127003369.
(9) Hexanoyl-CoA + Acetyl-CoA => 3-Oxooctanoyl-CoA. Hexanoyl-CoA + Acetyl-CoA <=> CoA + 3-Oxooctanoyl-CoA (R04747, EC 2.3.1.16). Catalysed by acetyl-CoA acyltransferase 2: yip2; acetyl-CoA acyltransferase: Mtpbeta.
(10) 3-Oxooctanoyl-CoA <=> (S)-3-Hydroxyoctanoyl-CoA. (S)-3-Hydroxyoctanoyl-CoA + NAD+ <=> 3-Oxooctanoyl-CoA + NADH + H+ (R04745, EC 1.1.1.211, 1.1.1.35). Catalysed by 3-hydroxyacyl-CoA dehydrogenase: 127000287; enoyl-CoA hydratase / long-chain 3-hydroxyacyl-CoA dehydrogenase: Mtpalpha.
(11) (S)-3-Hydroxyoctanoyl-CoA <=> trans-Oct-2-enoyl-CoA. (S)-3-Hydroxyoctanoyl-CoA <=> trans-Oct-2-enoyl-CoA + H2O (R04746, EC 4.2.1.17). Catalysed by enoyl-CoA hydratase: Echs1; enoyl-CoA hydratase / long-chain 3-hydroxyacyl-CoA dehydrogenase: Mtpalpha.
(12) trans-Oct-2-enoyl-CoA => Octanoyl-CoA. Octanoyl-CoA + NADP+ <=> trans-Oct-2-enoyl-CoA + NADPH + H+ (R03776, EC 1.3.1.38). Catalysed by mitochondrial enoyl-[acyl-carrier protein] reductase / trans-2-enoyl-CoA reductase: 127003369.
(13) Octanoyl-CoA + Acetyl-CoA => 3-Oxodecanoyl-CoA. Octanoyl-CoA + Acetyl-CoA <=> CoA + 3-Oxodecanoyl-CoA (R03778, EC 2.3.1.16). Catalysed by acetyl-CoA acyltransferase 2: yip2; acetyl-CoA acyltransferase: Mtpbeta.
(14) 3-Oxodecanoyl-CoA <=> (S)-Hydroxydecanoyl-CoA. (S)-Hydroxydecanoyl-CoA + NAD+ <=> 3-Oxodecanoyl-CoA + NADH + H+ (R04743, EC 1.1.1.211, 1.1.1.35). Catalysed by 3-hydroxyacyl-CoA dehydrogenase: 127000287; enoyl-CoA hydratase / long-chain 3-hydroxyacyl-CoA dehydrogenase: Mtpalpha.
(15) (S)-Hydroxydecanoyl-CoA <=> trans-Dec-2-enoyl-CoA. (S)-Hydroxydecanoyl-CoA <=> trans-Dec-2-enoyl-CoA + H2O (R04744, EC 4.2.1.17). Catalysed by enoyl-CoA hydratase: Echs1; enoyl-CoA hydratase / long-chain 3-hydroxyacyl-CoA dehydrogenase: Mtpalpha.
(16) trans-Dec-2-enoyl-CoA => Decanoyl-CoA. Decanoyl-CoA + NADP+ <=> trans-Dec-2-enoyl-CoA + NADPH + H+ (R04753, EC 1.3.1.38). Catalysed by mitochondrial enoyl-[acyl-carrier protein] reductase / trans-2-enoyl-CoA reductase: 127003369.
(17) Decanoyl-CoA + Acetyl-CoA => 3-Oxododecanoyl-CoA. Decanoyl-CoA + Acetyl-CoA <=> CoA + 3-Oxododecanoyl-CoA (R04742, EC 2.3.1.16). Catalysed by acetyl-CoA acyltransferase 2: yip2; acetyl-CoA acyltransferase: Mtpbeta.
(18) 3-Oxododecanoyl-CoA <=> (S)-3-Hydroxydodecanoyl-CoA. (S)-3-Hydroxydodecanoyl-CoA + NAD+ <=> 3-Oxododecanoyl-CoA + NADH + H+ (R04741, EC 1.1.1.211, 1.1.1.35). Catalysed by 3-hydroxyacyl-CoA dehydrogenase: 127000287; enoyl-CoA hydratase / long-chain 3-hydroxyacyl-CoA dehydrogenase: Mtpalpha.
(19) (S)-3-Hydroxydodecanoyl-CoA <=> 2-trans-Dodecenoyl-CoA. (S)-3-Hydroxydodecanoyl-CoA <=> 2-trans-Dodecenoyl-CoA + H2O (R04170, EC 4.2.1.17). Catalysed by enoyl-CoA hydratase: Echs1; enoyl-CoA hydratase / long-chain 3-hydroxyacyl-CoA dehydrogenase: Mtpalpha.
(20) 2-trans-Dodecenoyl-CoA => Lauroyl-CoA. Lauroyl-CoA + NADP+ <=> 2-trans-Dodecenoyl-CoA + NADPH + H+ (R03856, EC 1.3.1.38). Catalysed by mitochondrial enoyl-[acyl-carrier protein] reductase / trans-2-enoyl-CoA reductase: 127003369.
(21) Lauroyl-CoA + Acetyl-CoA => 3-Oxotetradecanoyl-CoA. Lauroyl-CoA + Acetyl-CoA <=> CoA + 3-Oxotetradecanoyl-CoA (R03858, EC 2.3.1.16). Catalysed by acetyl-CoA acyltransferase 2: yip2; acetyl-CoA acyltransferase: Mtpbeta.
(22) 3-Oxotetradecanoyl-CoA <=> (S)-3-Hydroxytetradecanoyl-CoA. (S)-3-Hydroxytetradecanoyl-CoA + NAD+ <=> 3-Oxotetradecanoyl-CoA + NADH (R04739, EC 1.1.1.211, 1.1.1.35). Catalysed by 3-hydroxyacyl-CoA dehydrogenase: 127000287; enoyl-CoA hydratase / long-chain 3-hydroxyacyl-CoA dehydrogenase: Mtpalpha.
(23) (S)-3-Hydroxytetradecanoyl-CoA <=> trans-Tetradec-2-enoyl-CoA. (S)-3-Hydroxytetradecanoyl-CoA <=> trans-Tetradec-2-enoyl-CoA + H2O (R04740, EC 4.2.1.17). Catalysed by enoyl-CoA hydratase: Echs1; enoyl-CoA hydratase / long-chain 3-hydroxyacyl-CoA dehydrogenase: Mtpalpha.
(24) trans-Tetradec-2-enoyl-CoA => Tetradecanoyl-CoA. Tetradecanoyl-CoA + NADP+ <=> trans-Tetradec-2-enoyl-CoA + NADPH + H+ (R03989, EC 1.3.1.38). Catalysed by mitochondrial enoyl-[acyl-carrier protein] reductase / trans-2-enoyl-CoA reductase: 127003369.
(25) Tetradecanoyl-CoA + Acetyl-CoA => 3-Oxopalmitoyl-CoA. Tetradecanoyl-CoA + Acetyl-CoA <=> CoA + 3-Oxopalmitoyl-CoA (R03991, EC 2.3.1.16). Catalysed by acetyl-CoA acyltransferase 2: yip2; acetyl-CoA acyltransferase: Mtpbeta.
(26) 3-Oxopalmitoyl-CoA <=> (S)-3-Hydroxyhexadecanoyl-CoA. (S)-3-Hydroxyhexadecanoyl-CoA + NAD+ <=> 3-Oxopalmitoyl-CoA + NADH + H+ (R04737, EC 1.1.1.211, 1.1.1.35). Catalysed by 3-hydroxyacyl-CoA dehydrogenase: 127000287; enoyl-CoA hydratase / long-chain 3-hydroxyacyl-CoA dehydrogenase: Mtpalpha.
(27) (S)-3-Hydroxyhexadecanoyl-CoA <=> trans-Hexadec-2-enoyl-CoA. (S)-3-Hydroxyhexadecanoyl-CoA <=> trans-Hexadec-2-enoyl-CoA + H2O (R04738, EC 4.2.1.17). Catalysed by enoyl-CoA hydratase: Echs1; enoyl-CoA hydratase / long-chain 3-hydroxyacyl-CoA dehydrogenase: Mtpalpha.
(28) trans-Hexadec-2-enoyl-CoA => Palmitoyl-CoA. Palmitoyl-CoA + NADP+ <=> trans-Hexadec-2-enoyl-CoA + NADPH + H+ (R01278, EC 1.3.1.38). Catalysed by mitochondrial enoyl-[acyl-carrier protein] reductase / trans-2-enoyl-CoA reductase: 127003369.

Further reactions:
Palmitoyl-CoA => Hexadecanoic acid. Palmitoyl-CoA + H2O <=> CoA + Hexadecanoic acid (R01274, EC 3.1.2.2, 3.1.2.22). Catalysed by acyl-coenzyme A thioesterase 1/2/4: 126981741, 126988369, 126998796, 126999410, 126999411, 127001642; palmitoyl-protein thioesterase: Ppt1 (126990531), 127003803, 127003807.
Malonyl-CoA + Very-long-chain acyl-CoA => Very-long-chain 3-oxoacyl-CoA. Very-long-chain acyl-CoA + Malonyl-CoA <=> Very-long-chain 3-oxoacyl-CoA + CO2 + CoA (R10825, EC 2.3.1.199). Catalysed by elongation of very long chain fatty acids protein 6: Baldspot (127003356); elongation of very long chain fatty acids protein 4: 127007842; elongation of very long chain fatty acids protein 7: 126991339.
Very-long-chain 3-oxoacyl-CoA => Very-long-chain (3R)-3-hydroxyacyl-CoA. Very-long-chain (3R)-3-hydroxyacyl-CoA + NADP+ <=> Very-long-chain 3-oxoacyl-CoA + NADPH + H+ (R10826, EC 1.1.1.330). Catalysed by 17beta-estradiol 17-dehydrogenase / very-long-chain 3-oxoacyl-CoA reductase: 126993676.
Very-long-chain (3R)-3-hydroxyacyl-CoA => Very-long-chain trans-2,3-dehydroacyl-CoA. Very-long-chain (3R)-3-hydroxyacyl-CoA <=> Very-long-chain trans-2,3-dehydroacyl-CoA + H2O (R10827, EC 4.2.1.134). Catalysed by very-long-chain (3R)-3-hydroxyacyl-CoA dehydratase: Hacd1 (126996488), Hacd2 (127007066).
Very-long-chain trans-2,3-dehydroacyl-CoA => Long-chain acyl-CoA. Very-long-chain acyl-CoA + NADP+ <=> Very-long-chain trans-2,3-dehydroacyl-CoA + NADPH + H+ (R10828, EC 1.3.1.93). Catalysed by very-long-chain enoyl-CoA reductase: Sc2 (126987836).
Long-chain acyl-CoA => Long-chain fatty acid. Long-chain acyl-CoA + H2O <=> Long-chain fatty acid + CoA (R09450, EC 3.1.2.2). Catalysed by acyl-coenzyme A thioesterase 1/2/4: 126981741, 126988369, 126998796, 126999410, 126999411, 127001642.

The pathway described above: Fatty acid elongation - Eriocheir sinensis (Chinese mitten crab)
KEGG pathway esn00062
Class: Metabolism > Lipid metabolism

Modules complete in this genome:
Fatty acid elongation in endoplasmic reticulum (M00415)
Fatty acid elongation in mitochondria (M00085)
